One subsystem of EMBL GEMs Pelistega indica HM 7, a genome-scale metabolic model of Pelistega indica HM 7: 10 reactions and 13 genes.
The model file names no subsystems; reactions are grouped by the subsystem or pathway that their identifiers have in BiGG, VMH, KEGG or MetaCyc, so a group may be only a fragment of its pathway.

reaction | equation | compartment | EC | gene rule | PMID
Cytochrome c oxidase, synechocystis (2 protons) | 4 H+ [cytosol] + 0.5 O2 [periplasm] + 2 Ferrocytochrome c6 [periplasm] → 2 H+ [periplasm] + H2O [periplasm] + 2 Ferricytochrome c6 [periplasm] | several | - | - | -
Glycerol-3-phosphate dehydrogenase (ubiquinone-8) | Glycerol 3-phosphate + Ubiquinone-8 → Dihydroxyacetone phosphate + Ubiquinol-8 | cytosol | - | WP_023950207.1 | -
D-lactate dehydrogenase | D-Lactate + Ubiquinone-8 → Pyruvate + Ubiquinol-8 | cytosol | - | WP_023953141.1 | -
L-Lactate dehydrogenase (ubiquinone) | L-Lactate + Ubiquinone-8 → Pyruvate + Ubiquinol-8 | cytosol | 1.1.2.3 | WP_023953139.1 | -
L-Lactate dehydrogenase (menaquinone) | L-Lactate + Menaquinone 8 → Menaquinol 8 + Pyruvate | cytosol | 1.1.2.3 | WP_023953139.1 | -
NADPH Quinone Reductase (Ubiquinone-8) | H+ + NADPH + Ubiquinone-8 → NADP+ + Ubiquinol-8 | cytosol | - | WP_023951446.1 | -
QRr | H+ + NADPH + Ubiquinone → NADP+ + Ubiquinol | cytosol | - | WP_023951852.1 | -
Succinate dehydrogenase (irreversible) | Ubiquinone-8 + Succinate → Fumarate + Ubiquinol-8 | cytosol | - | WP_023950536.1 and WP_023950538.1 and WP_023950540.1 and WP_023950542.1 | -
Thioredoxin reductase (NADPH) | H+ + NADPH + Oxidized thioredoxin → NADP+ + Reduced thioredoxin | cytosol | 1.8.1.9 | WP_023950131.1 or WP_023951069.1 or WP_023953150.1 or (WP_023950131.1 and WP_023951069.1) or (WP_023951069.1 and WP_023951325.1) | -
Thiosulfate Dehydrogenase Demethylmenaquinol 8  periplasm | 2-Demethylmenaquinol 8 [cytosol] + 2 H+ [periplasm] + Thiosulfate [periplasm] → 2-Demethylmenaquinone 8 [cytosol] + 2 H+ [cytosol] + Hydrogen sulfide [periplasm] + Sulfite [periplasm] | several | - | - | -

Genes: WP_023950207.1, WP_023953141.1, WP_023953139.1, WP_023951446.1, WP_023951852.1, WP_023950536.1, WP_023950538.1, WP_023950540.1, WP_023950542.1, WP_023950131.1, WP_023951069.1, WP_023953150.1, WP_023951325.1

Subsystem: Oxidative Phosphorylation